Pathway: Lipoic acid metabolism - Aromatoleum aromaticum
KEGG pathway eba00785
Organism: Aromatoleum aromaticum (Prokaryotes > Bacteria > Betaproteobacteria > Aromatoleum)
Projected from a reference pathway through KEGG orthologs, so not all of it need apply to this organism.
Class: Metabolism > Metabolism of cofactors and vitamins

[Pyruvate oxidation, pyruvate => acetyl-CoA (module M00307, complete in this genome)]
(1) Pyruvate + Thiamin diphosphate => 2-(alpha-Hydroxyethyl)thiamine diphosphate. Pyruvate + Thiamin diphosphate <=> 2-(alpha-Hydroxyethyl)thiamine diphosphate + CO2 (R00014, EC 1.2.4.1). Catalysed by pyruvate dehydrogenase E1 component: aceE (ebA133).
(2) 2-(alpha-Hydroxyethyl)thiamine diphosphate + Enzyme N6-(lipoyl)lysine <=> [Dihydrolipoyllysine-residue acetyltransferase] S-acetyldihydrolipoyllysine + Thiamin diphosphate (R03270, EC 1.2.4.1). Catalysed by pyruvate dehydrogenase E1 component: aceE.
(3) [Dihydrolipoyllysine-residue acetyltransferase] S-acetyldihydrolipoyllysine => Acetyl-CoA + Enzyme N6-(dihydrolipoyl)lysine. Acetyl-CoA + Enzyme N6-(dihydrolipoyl)lysine <=> CoA + [Dihydrolipoyllysine-residue acetyltransferase] S-acetyldihydrolipoyllysine (R02569, EC 2.3.1.12). Catalysed by pyruvate dehydrogenase E2 component (dihydrolipoyllysine-residue acetyltransferase): aceF (ebA135).
  Alternative to steps 1-3: Pyruvate => Acetyl-CoA. Pyruvate + CoA + NAD+ <=> Acetyl-CoA + CO2 + NADH + H+ (R00209, EC 1.2.1.104). Catalysed by pyruvate dehydrogenase E1 component: aceE; dihydrolipoyl dehydrogenase: lpd (ebA136), ldp (ebA6683); pyruvate dehydrogenase E2 component (dihydrolipoyllysine-residue acetyltransferase): aceF.
(4) Enzyme N6-(dihydrolipoyl)lysine <=> Enzyme N6-(lipoyl)lysine. Enzyme N6-(dihydrolipoyl)lysine + NAD+ <=> Enzyme N6-(lipoyl)lysine + NADH + H+ (R07618, EC 1.8.1.4). Catalysed by dihydrolipoyl dehydrogenase: lpd, ldp.

[Lipoic acid biosynthesis, plants and bacteria, octanoyl-ACP => dihydrolipoyl-E2/H (module M00881, complete in this genome)]
(1) Octanoyl-[acp] => [Lipoyl-carrier protein E2]-N6-octanoyl-L-lysine. Octanoyl-[acp] + Lipoyl-carrier protein E2 <=> [Lipoyl-carrier protein E2]-N6-octanoyl-L-lysine + Acyl-carrier protein (R12427, EC 2.3.1.181). Catalysed by lipoyl(octanoyl) transferase: lipB (ebA3048).
(2) [Lipoyl-carrier protein E2]-N6-octanoyl-L-lysine => Enzyme N6-(dihydrolipoyl)lysine. [Lipoyl-carrier protein E2]-N6-octanoyl-L-lysine + [Fe-S] cluster scaffold protein carrying a [4Fe-4S]2+ cluster + 2 S-Adenosyl-L-methionine + 2 Reduced [2Fe-2S] ferredoxin + 8 H+ <=> Enzyme N6-(dihydrolipoyl)lysine + [Fe-S] cluster scaffold protein + 2 Hydrogen sulfide + 4 Fe2+ + 2 L-Methionine + 2 5'-Deoxyadenosine + 2 Oxidized [2Fe-2S] ferredoxin (R12423, EC 2.8.1.8). Catalysed by lipoyl synthase: lipA (ebA3050).
(3) From the substrate of step 1: Octanoyl-[acp] => [Glycine cleavage system H]-N6-octanoyl-L-lysine. Octanoyl-[acp] + Glycine cleavage system H <=> [Glycine cleavage system H]-N6-octanoyl-L-lysine + Acyl-carrier protein (R12428, EC 2.3.1.181). Catalysed by lipoyl(octanoyl) transferase: lipB.
(4) [Glycine cleavage system H]-N6-octanoyl-L-lysine => Dihydrolipoylprotein. [Glycine cleavage system H]-N6-octanoyl-L-lysine + [Fe-S] cluster scaffold protein carrying a [4Fe-4S]2+ cluster + 2 S-Adenosyl-L-methionine + 2 Reduced [2Fe-2S] ferredoxin + 8 H+ <=> Dihydrolipoylprotein + [Fe-S] cluster scaffold protein + 2 Hydrogen sulfide + 4 Fe2+ + 2 L-Methionine + 2 5'-Deoxyadenosine + 2 Oxidized [2Fe-2S] ferredoxin (R12424, EC 2.8.1.8). Catalysed by lipoyl synthase: lipA.

[Glycine cleavage system (module M00621, complete in this genome)]
(1) Glycine + Lipoylprotein <=> [Protein]-S8-aminomethyldihydrolipoyllysine + CO2 (R03425, EC 1.4.4.2). Catalysed by glycine cleavage system P protein (glycine dehydrogenase): gcvP1 (ebA6124).
(2) [Protein]-S8-aminomethyldihydrolipoyllysine + Tetrahydrofolate <=> Dihydrolipoylprotein + 5,10-Methylenetetrahydrofolate + Ammonia (R04125, EC 2.1.2.10). Catalysed by glycine cleavage system T protein (aminomethyltransferase): gcvT (ebA6126).
(3) Dihydrolipoylprotein <=> Lipoylprotein. Dihydrolipoylprotein + NAD+ <=> Lipoylprotein + NADH + H+ (R03815, EC 1.8.1.4). Catalysed by dihydrolipoyl dehydrogenase: lpd, ldp.
(4) From the substrate of step 2: Glycine + Tetrahydrofolate => Ammonia + 5,10-Methylenetetrahydrofolate. Glycine + Tetrahydrofolate + NAD+ <=> 5,10-Methylenetetrahydrofolate + Ammonia + CO2 + NADH + H+ (R01221, EC 1.4.1.27). Catalysed by glycine cleavage system P protein (glycine dehydrogenase): gcvP1; dihydrolipoyl dehydrogenase: lpd, ldp; glycine cleavage system T protein (aminomethyltransferase): gcvT; glycine cleavage system H protein: gcvH (ebB217).

[Further reactions]
  Links Enzyme N6-(dihydrolipoyl)lysine + 2-Methylpropanoyl-CoA and [Dihydrolipoyllysine-residue (2-methylpropanoyl)transferase] S-(2-methylpropanoyl)dihydrolipoyllysine. 2-Methylpropanoyl-CoA + Enzyme N6-(dihydrolipoyl)lysine <=> CoA + [Dihydrolipoyllysine-residue (2-methylpropanoyl)transferase] S-(2-methylpropanoyl)dihydrolipoyllysine (R02662, EC 2.3.1.168). Catalysed by 2-oxoisovalerate dehydrogenase E2 component (dihydrolipoyl transacylase): ebA2188.
  Links Enzyme N6-(dihydrolipoyl)lysine + (S)-2-Methylbutanoyl-CoA and [Dihydrolipoyllysine-residue (2-methylpropanoyl)transferase] S-(2-methylbutanoyl)dihydrolipoyllysine. (S)-2-Methylbutanoyl-CoA + Enzyme N6-(dihydrolipoyl)lysine <=> CoA + [Dihydrolipoyllysine-residue (2-methylpropanoyl)transferase] S-(2-methylbutanoyl)dihydrolipoyllysine (R03174, EC 2.3.1.168). Catalysed by 2-oxoisovalerate dehydrogenase E2 component (dihydrolipoyl transacylase): ebA2188.
  Links Enzyme N6-(dihydrolipoyl)lysine + 3-Methylbutanoyl-CoA and [Dihydrolipoyllysine-residue (2-methylpropanoyl)transferase] S-(3-methylbutanoyl)dihydrolipoyllysine. 3-Methylbutanoyl-CoA + Enzyme N6-(dihydrolipoyl)lysine <=> CoA + [Dihydrolipoyllysine-residue (2-methylpropanoyl)transferase] S-(3-methylbutanoyl)dihydrolipoyllysine (R04097, EC 2.3.1.168). Catalysed by 2-oxoisovalerate dehydrogenase E2 component (dihydrolipoyl transacylase): ebA2188.
  2-Oxoglutarate + Thiamin diphosphate => 3-Carboxy-1-hydroxypropyl-ThPP. 2-Oxoglutarate + Thiamin diphosphate <=> 3-Carboxy-1-hydroxypropyl-ThPP + CO2 (R00621, EC 1.2.4.2). Catalysed by 2-oxoglutarate dehydrogenase E1 component: sucA (ebA6685).
  3-Carboxy-1-hydroxypropyl-ThPP + Enzyme N6-(lipoyl)lysine <=> [Dihydrolipoyllysine-residue succinyltransferase] S-succinyldihydrolipoyllysine + Thiamin diphosphate (R03316, EC 1.2.4.2). Catalysed by 2-oxoglutarate dehydrogenase E1 component: sucA.
  Links Thiamin diphosphate + 3-Methyl-2-oxobutanoic acid and 2-Methyl-1-hydroxypropyl-ThPP. 3-Methyl-2-oxobutanoic acid + Thiamin diphosphate <=> 2-Methyl-1-hydroxypropyl-ThPP + CO2 (R07599, EC 1.2.4.4). Catalysed by 2-oxoisovalerate dehydrogenase E1 component subunit alpha: ebA2186; 2-oxoisovalerate dehydrogenase E1 component subunit beta: ebA2187.
  Links 2-Methyl-1-hydroxypropyl-ThPP + Enzyme N6-(lipoyl)lysine and Thiamin diphosphate + [Dihydrolipoyllysine-residue (2-methylpropanoyl)transferase] S-(2-methylpropanoyl)dihydrolipoyllysine. 2-Methyl-1-hydroxypropyl-ThPP + Enzyme N6-(lipoyl)lysine <=> [Dihydrolipoyllysine-residue (2-methylpropanoyl)transferase] S-(2-methylpropanoyl)dihydrolipoyllysine + Thiamin diphosphate (R07600, EC 1.2.4.4). Catalysed by 2-oxoisovalerate dehydrogenase E1 component subunit alpha: ebA2186; 2-oxoisovalerate dehydrogenase E1 component subunit beta: ebA2187.
  Links Thiamin diphosphate + 4-Methyl-2-oxopentanoate and 3-Methyl-1-hydroxybutyl-ThPP. 4-Methyl-2-oxopentanoate + Thiamin diphosphate <=> 3-Methyl-1-hydroxybutyl-ThPP + CO2 (R07601, EC 1.2.4.4). Catalysed by 2-oxoisovalerate dehydrogenase E1 component subunit alpha: ebA2186; 2-oxoisovalerate dehydrogenase E1 component subunit beta: ebA2187.
  Links 3-Methyl-1-hydroxybutyl-ThPP + Enzyme N6-(lipoyl)lysine and Thiamin diphosphate + [Dihydrolipoyllysine-residue (2-methylpropanoyl)transferase] S-(3-methylbutanoyl)dihydrolipoyllysine. 3-Methyl-1-hydroxybutyl-ThPP + Enzyme N6-(lipoyl)lysine <=> [Dihydrolipoyllysine-residue (2-methylpropanoyl)transferase] S-(3-methylbutanoyl)dihydrolipoyllysine + Thiamin diphosphate (R07602, EC 1.2.4.4). Catalysed by 2-oxoisovalerate dehydrogenase E1 component subunit alpha: ebA2186; 2-oxoisovalerate dehydrogenase E1 component subunit beta: ebA2187.
  Links Thiamin diphosphate + (S)-3-Methyl-2-oxopentanoic acid and 2-Methyl-1-hydroxybutyl-ThPP. (S)-3-Methyl-2-oxopentanoic acid + Thiamin diphosphate <=> 2-Methyl-1-hydroxybutyl-ThPP + CO2 (R07603, EC 1.2.4.4). Catalysed by 2-oxoisovalerate dehydrogenase E1 component subunit alpha: ebA2186; 2-oxoisovalerate dehydrogenase E1 component subunit beta: ebA2187.
  Links 2-Methyl-1-hydroxybutyl-ThPP + Enzyme N6-(lipoyl)lysine and Thiamin diphosphate + [Dihydrolipoyllysine-residue (2-methylpropanoyl)transferase] S-(2-methylbutanoyl)dihydrolipoyllysine. 2-Methyl-1-hydroxybutyl-ThPP + Enzyme N6-(lipoyl)lysine <=> [Dihydrolipoyllysine-residue (2-methylpropanoyl)transferase] S-(2-methylbutanoyl)dihydrolipoyllysine + Thiamin diphosphate (R07604, EC 1.2.4.4). Catalysed by 2-oxoisovalerate dehydrogenase E1 component subunit alpha: ebA2186; 2-oxoisovalerate dehydrogenase E1 component subunit beta: ebA2187.
  [Dihydrolipoyllysine-residue succinyltransferase] S-glutaryldihydrolipoyllysine => Enzyme N6-(dihydrolipoyl)lysine + Glutaryl-CoA. Glutaryl-CoA + Enzyme N6-(dihydrolipoyl)lysine <=> CoA + [Dihydrolipoyllysine-residue succinyltransferase] S-glutaryldihydrolipoyllysine (R02571, EC 2.3.1.61). Catalysed by 2-oxoglutarate dehydrogenase E2 component (dihydrolipoamide succinyltransferase): sucB (ebA6684).
  [Dihydrolipoyllysine-residue succinyltransferase] S-succinyldihydrolipoyllysine => Succinyl-CoA + Enzyme N6-(dihydrolipoyl)lysine. Succinyl-CoA + Enzyme N6-(dihydrolipoyl)lysine <=> CoA + [Dihydrolipoyllysine-residue succinyltransferase] S-succinyldihydrolipoyllysine (R02570, EC 2.3.1.61). Catalysed by 2-oxoglutarate dehydrogenase E2 component (dihydrolipoamide succinyltransferase): sucB.

[Modules complete in this genome]
  Glycine cleavage system (M00621)
  Pyruvate oxidation, pyruvate => acetyl-CoA (M00307)
  Lipoic acid biosynthesis, plants and bacteria, octanoyl-ACP => dihydrolipoyl-E2/H (M00881)
